L-methionine biosynthesis via de novo pathway in Candidatus Macondimonas diazotrophica

Class: Amino-acid biosynthesis. Proteins placed by automatic annotation (unreviewed entries).

Sub-pathway: L-homoserine from L-aspartate
Step 1 of 3: aspartate kinase (EC 2.7.2.4). Genes: E4680_03365 (A0A4Z0FAR3)
  L-aspartate + ATP = 4-phospho-L-aspartate + ADP [RHEA:23776]
Step 2 of 3: aspartate-semialdehyde dehydrogenase (EC 1.2.1.11). Genes: asd (E4680_02825, A0A4Z0FAI7)
  L-aspartate 4-semialdehyde + phosphate + NADP(+) = 4-phospho-L-aspartate + NADPH + H(+) [RHEA:24284]
Step 3 of 3: homoserine dehydrogenase (EC 1.1.1.3). Genes: E4680_10890 (A0A4Z0F7X0)
  L-homoserine + NAD(+) = L-aspartate 4-semialdehyde + NADH + H(+) [RHEA:15757]

Sub-pathway: O-succinyl-L-homoserine from L-homoserine
Step 1 of 1: homoserine O-succinyltransferase (EC 2.3.1.46). Genes: metXS (E4680_11120, A0A4Z0F650)
  L-homoserine + succinyl-CoA = O-succinyl-L-homoserine + CoA [RHEA:22008]

Sub-pathway: L-homocysteine from O-succinyl-L-homoserine
Step 1 of 1. Genes: metZ (E4680_09285, A0A4Z0F8T1)
  O-succinyl-L-homoserine + hydrogen sulfide = L-homocysteine + succinate [RHEA:27826]

Sub-pathway: L-methionine from L-homocysteine (MetH route)
Step 1 of 1: methionine synthase (EC 2.1.1.13). Genes: metH (E4680_06840, A0A4Z0F8I4)
  (6S)-5-methyl-5,6,7,8-tetrahydrofolate + L-homocysteine = (6S)-5,6,7,8-tetrahydrofolate + L-methionine [RHEA:11172]
